MapMan bin: RNA biosynthesis > transcriptional regulation > transcription factor (C3H-ZF)
Species: Citrus clementina
Database: MapMan bin assignment (PLAZA 5.0)
Identifier: 15.5.16
Parent bin: RNA biosynthesis > transcriptional regulation

Genes assigned to this bin (32):
Ciclev10017981m.g, Ciclev10024419m.g, LOC18032075, LOC18032455, LOC18032812, LOC18033436, LOC18034360, LOC18037920, LOC18038028, LOC18038207, LOC18040098, LOC18041496, LOC18041604, LOC18043731, LOC18044459, LOC18048472, LOC18049042, LOC18050493, LOC18050495, LOC18050530, LOC18051827, LOC18052037, LOC18052348, LOC18053015, LOC18053170,
LOC18053412, LOC18053447, LOC18054236, LOC18054432, LOC18054491, LOC18055286, LOC18055689
